Organism: Gandjariella thermophila. Proteins placed by automatic annotation (unreviewed entries).

Sub-pathway: L-glutamate from L-proline
Step 1 of 2: proline dehydrogenase (EC 1.5.5.2). Genes: putA_1 (GTS_11110, A0A4D4J3Z6), putA_3 (GTS_39400, A0A4D4JEG8)
  L-proline + a quinone = (S)-1-pyrroline-5-carboxylate + a quinol + H(+) [RHEA:23784]
Step 2 of 2: L-glutamate gamma-semialdehyde dehydrogenase (EC 1.2.1.88). Genes: putA_2 (GTS_29110, A0A4D4J9C9), putA_4 (GTS_39410, A0A4D4JCC0)
  L-glutamate 5-semialdehyde + NAD(+) + H2O = L-glutamate + NADH + 2 H(+) [RHEA:30235]

Pathway: L-proline degradation into L-glutamate (amino-acid degradation) in Gandjariella thermophila.
